Pathway: beta-Lactam resistance - Streptomyces luomodiensis
KEGG pathway sluo01501
Organism: Streptomyces luomodiensis (Prokaryotes > Bacteria > Actinomycetota > Streptomyces)
Genes are placed on KEGG's reference pathway by orthology. The organism may not use every step.
Class: Human Diseases > Drug resistance: antimicrobial

Interactions and regulation (reference wiring, genes placed by orthology):
- bla/PS467_35310 [penP] inhibits beta-Lactam antibiotics.
- beta-Lactam antibiotics inhibits PS467_04370 [mrcA]/PS467_26385 [mrcA], mrdA and PS467_12195 [ftsI].
- beta-Lactam antibiotics indirectly activates PS467_26595 [oppA] group (PS467_26595 [oppA], PS467_26660 [oppA], PS467_26600 [oppB], PS467_26665 [oppB], PS467_26605 [oppC], PS467_26670 [oppC], PS467_26610 [oppD], PS467_26675 [oppD], PS467_26615 [oppF], PS467_26680 [oppF]).
- beta-Lactam antibiotics activates PS467_07245 [blaR1].
- PS467_26595 [oppA] group indirectly activates PS467_15765 [nagZ]/PS467_27370 [nagZ].

Genes:
- PS467_15765: glycoside hydrolase family 3 protein [K01207; EC 3.2.1.52]
- PS467_27370: glycoside hydrolase family 3 protein [K01207; EC 3.2.1.52]
- PS467_26595: ABC transporter substrate-binding protein [K15580]
- PS467_26660: ABC transporter substrate-binding protein [K15580]
- PS467_26600: ABC transporter permease [K15581]
- PS467_26665: ABC transporter permease [K15581]
- PS467_26605: ABC transporter permease [K15582]
- PS467_26670: ABC transporter permease [K15582]
- PS467_26610: ABC transporter ATP-binding protein [K15583]
- PS467_26675: ABC transporter ATP-binding protein [K15583]
- PS467_26615: dipeptide ABC transporter ATP-binding protein [K10823]
- PS467_26680: dipeptide ABC transporter ATP-binding protein [K10823]
- PS467_07245: M56 family metallopeptidase [K02172]
- bla (PS467_35300): (GenBank) class A beta-lactamase [K17836; EC 3.5.2.6]
- PS467_35310: class A beta-lactamase-related serine hydrolase [K17836; EC 3.5.2.6]
- PS467_04370: transglycosylase domain-containing protein [K05366; EC 2.4.99.28, 3.4.16.4]
- PS467_26385: transglycosylase domain-containing protein [K05366; EC 2.4.99.28, 3.4.16.4]
- mrdA (PS467_15035): (GenBank) penicillin-binding protein 2 [K05515; EC 3.4.16.4]
- PS467_12195: penicillin-binding transpeptidase domain-containing protein [K03587; EC 3.4.16.4]
